Glutathione metabolism in Edaphochlamys debaryana

Class: Sulfur metabolism. Proteins placed by automatic annotation (unreviewed entries).

Member: gamma-glutamyltransferase (EC 2.3.2.2); glutathione gamma-glutamate hydrolase (EC 3.4.19.13). Genes: HYH03_007545 (A0A836BZQ1)
  an N-terminal (5-L-glutamyl)-[peptide] + an alpha-amino acid = 5-L-glutamyl amino acid + an N-terminal L-alpha-aminoacyl-[peptide] [RHEA:23904]
  an S-substituted glutathione + H2O = an S-substituted L-cysteinylglycine + L-glutamate [RHEA:59468]
  glutathione + H2O = L-cysteinylglycine + L-glutamate [RHEA:28807]
